A KEGG organism pathway
Organism: Pseudomonas wenzhouensis (Prokaryotes > Bacteria > other Gammaproteobacteria > Pseudomonas)
Projected from a reference pathway through KEGG orthologs, so not all of it need apply to this organism.

## Genes
- secY (J7655_18265): preprotein translocase subunit SecY [K03076]
- secE (J7655_18430): preprotein translocase subunit SecE [K03073]
- secG (J7655_16600): preprotein translocase subunit SecG [K03075]
- secD (J7655_15810): protein translocase subunit SecD [K03072]
- secF (J7655_15805): protein translocase subunit SecF [K03074]
- yajC (J7655_15815): preprotein translocase subunit YajC [K03210]
- yidC (J7655_00605): membrane protein insertase YidC [K03217]
- secA (J7655_04390): preprotein translocase subunit SecA [K03070; EC 7.4.2.8]
- secB (J7655_20105): protein-export chaperone SecB [K03071]
- ffh (J7655_15550): signal recognition particle protein [K03106; EC 3.6.5.4]
- ffs (J7655_12265): signal recognition particle sRNA small type [K01983]
- ftsY (J7655_19750): signal recognition particle-docking protein FtsY [K03110]
- tatA (J7655_02630): twin-arginine translocase TatA/TatE family subunit [K03116]
- tatB (J7655_02625): Sec-independent protein translocase subunit TatB [K03117]
- tatC (J7655_02620): twin-arginine translocase subunit TatC [K03118]
- lepB (J7655_14330): signal peptidase I [K03100; EC 3.4.21.89]
- lspA (J7655_04505): signal peptidase II [K03101; EC 3.4.23.36]

The pathway described above: Protein export - Pseudomonas wenzhouensis
KEGG pathway pwz03060
Class: Genetic Information Processing > Folding, sorting and degradation

The protein export is the active transport of proteins from the cytoplasm to the exterior of the cell, or to the periplasmic compartment in Gram-negative bacteria. The sec dependent pathway is the general protein export system that transports newly synthesized proteins into or across the cell membrane. The translocation channel is formed from a conserved trimeric membrane protein complex, called the Sec61/SecY complex. The twin-arginine translocation (Tat) pathway is another protein transport system that transports folded proteins in bacteria, archaea, and chloroplasts. Many Tat systems comprise three functionally different membrane proteins, TatA, TatB, and TatC, but TatA and TatE seem to have overlapping functions, with TatA having by far the more important role.
